EMBL GEMs Kitasatospora aureofaciens DM 1: Propanoate metabolism
Organism: Kitasatospora aureofaciens DM 1
3 reactions and 7 genes.
The model file names no subsystems; reactions are grouped by the subsystem or pathway that their identifiers have in BiGG, VMH, KEGG or MetaCyc, so a group may be only a fragment of its pathway.

1. Acetyl-CoA synthase (propionate) (ACS2), EC 6.2.1.17
   ATP + CoA + Propionate (n-C3:0) → AMP + Propanoyl-CoA + Diphosphate  (cytosol)
   Genes: WP_063737817.1 or IE236_RS31195 [WP_078939091_1]

2. Propionyl-CoA carboxylase (PPCOAC), EC 6.4.1.3
   ATP + Bicarbonate + Propanoyl-CoA → ADP + H+ + (S)-Methylmalonyl-CoA + Phosphate  (cytosol)
   Genes: (IE236_RS02795 [WP_030278827_1] and IE236_RS32875 [WP_030281012_1]) or (IE236_RS02795 [WP_030278827_1] and IE236_RS02800 [WP_030550692_1]) or (IE236_RS02800 [WP_030550692_1] and WP_043388939.1)

3. (S)-Methylmalonate semialdehyde:NAD+ oxidoreductase (CoA-propanoylating) (MMTSAO), EC 1.2.1.27
   CoA + NAD+ + (S)-Methylmalonate semialdehyde → CO2 + NADH + Propanoyl-CoA  (cytosol)
   Genes: IE236_RS30470 [WP_030290432_1]